DNA replication in Herminiimonas arsenicoxydans

Class: Genetic information processing. Proteins placed by automatic annotation (unreviewed entries).

Member: ribonucleoside-diphosphate reductase (EC 1.17.4.1). Genes: nrdB (HEAR2769, A4G8P9), nrdA (HEAR2770, A4G8Q0)
  a 2'-deoxyribonucleoside 5'-diphosphate + [thioredoxin]-disulfide + H2O = a ribonucleoside 5'-diphosphate + [thioredoxin]-dithiol [RHEA:23252]
